Medtr1g114380 targets
Medicago truncatula, PlantRegMap

Method: promoter scan with the factor's binding motif, no further support

Genes with the motif in their promoter (1346):
Medtr0001s0700, Medtr0003s0540, Medtr0003s0610, Medtr0008s0310, Medtr0014s0250, Medtr0019s0290, Medtr0024s0020, Medtr0026s0010, Medtr0030s0430, Medtr0032s0020, Medtr0032s0050, Medtr0036s0150, Medtr0036s0160, Medtr0038s0080, Medtr0045s0010, Medtr0070s0080, Medtr0083s0110, Medtr0086s0060, Medtr0093s0070, Medtr0094s0100, Medtr0105s0080, Medtr0119s0010, Medtr0119s0020, Medtr0128s0030, Medtr0134s0060,
Medtr0177s0080, Medtr0180s0050, Medtr0194s0030, Medtr0204s0040, Medtr0212s0010, Medtr0223s0010, Medtr0237s0020, Medtr0257s0040, Medtr0268s0020, Medtr0293s0020, Medtr0297s0030, Medtr0349s0020, Medtr0374s0040, Medtr0378s0010, Medtr0393s0020, Medtr0406s0010, Medtr0491s0030, Medtr0595s0020, Medtr0644s0020, Medtr0663s0010, Medtr0666s0020, Medtr0684s0020, Medtr0787s0010, Medtr0883s0010, Medtr0922s0020,
Medtr1062s0010, Medtr1082s0020, Medtr1134s0010, Medtr1210s0010, Medtr1271s0010, Medtr1564s0010, Medtr1588s0010, Medtr1641s0010, Medtr1761s0010, Medtr1779s0020, Medtr1823s0010, Medtr1857s0010, Medtr1870s0010, Medtr1g006990, Medtr1g007690, Medtr1g008340, Medtr1g010040, Medtr1g013650, Medtr1g015470, Medtr1g016100, Medtr1g016290, Medtr1g016450, Medtr1g017170, Medtr1g018930, Medtr1g019220,
Medtr1g019590, Medtr1g021027, Medtr1g021100, Medtr1g021200, Medtr1g021925, Medtr1g021970, Medtr1g022210, Medtr1g022485, Medtr1g022990, Medtr1g023550, Medtr1g025140, Medtr1g025200, Medtr1g025430, Medtr1g025520, Medtr1g026140, Medtr1g026800, Medtr1g026960, Medtr1g028350, Medtr1g028370, Medtr1g028380, Medtr1g029440, Medtr1g030410, Medtr1g031340, Medtr1g031560, Medtr1g031720,
Medtr1g031930, Medtr1g033200, Medtr1g033660, Medtr1g035520, Medtr1g035850, Medtr1g038840, Medtr1g040985, Medtr1g041390, Medtr1g043700, Medtr1g045663, Medtr1g045850, Medtr1g046340, Medtr1g047670, Medtr1g048660, Medtr1g050550, Medtr1g051250, Medtr1g051685, Medtr1g051690, Medtr1g052420, Medtr1g052435, Medtr1g052785, Medtr1g052875, Medtr1g052925, Medtr1g053160, Medtr1g053665,
Medtr1g053705, Medtr1g053860, Medtr1g054175, Medtr1g054480, Medtr1g054710, Medtr1g055150, Medtr1g055290, Medtr1g057310, Medtr1g058940, Medtr1g059580, Medtr1g059880, Medtr1g060460, Medtr1g060740, Medtr1g061170, Medtr1g061670, Medtr1g061690, Medtr1g062950, Medtr1g063240, Medtr1g067230, Medtr1g069205, Medtr1g069345, Medtr1g069485, Medtr1g069490, Medtr1g069630, Medtr1g070050,
Medtr1g070110, Medtr1g070240, Medtr1g070405, Medtr1g071090, Medtr1g072305, Medtr1g073340, Medtr1g074920, Medtr1g075400, Medtr1g075790, Medtr1g076370, Medtr1g076490, Medtr1g076850, Medtr1g078290, Medtr1g079440, Medtr1g080000, Medtr1g080472, Medtr1g080910, Medtr1g081610, Medtr1g082260, Medtr1g082730, Medtr1g083170, Medtr1g083670, Medtr1g083700, Medtr1g084000, Medtr1g084120,
Medtr1g084240, Medtr1g085640, Medtr1g086330, Medtr1g086810, Medtr1g087190, Medtr1g088375, Medtr1g088950, Medtr1g089865, Medtr1g090625, Medtr1g092680, Medtr1g092910, Medtr1g093120, Medtr1g093770, Medtr1g094630, Medtr1g094810, Medtr1g094930, Medtr1g095085, Medtr1g096300, Medtr1g098390, Medtr1g098640, Medtr1g098650, Medtr1g098740, Medtr1g099470, Medtr1g099815, Medtr1g100050,
Medtr1g100110, Medtr1g101040, Medtr1g102210, Medtr1g103260, Medtr1g103350, Medtr1g105585, Medtr1g105640, Medtr1g106700, Medtr1g106885, Medtr1g106945, Medtr1g107135, Medtr1g107520, Medtr1g108590, Medtr1g108640, Medtr1g111010, Medtr1g111470, Medtr1g111480, Medtr1g111880, Medtr1g112650, Medtr1g113700, Medtr1g114130, Medtr1g114170, Medtr1g114240, Medtr1g115175, Medtr1g115315,
Medtr1g117010, Medtr1g117020, Medtr1g492590, Medtr2g006100, Medtr2g006880, Medtr2g006960, Medtr2g007210, Medtr2g007620, Medtr2g007870, Medtr2g009130, Medtr2g009230, Medtr2g009737, Medtr2g010120, Medtr2g010270, Medtr2g010420, Medtr2g010520, Medtr2g011820, Medtr2g012320, Medtr2g012410, Medtr2g013200, Medtr2g013580, Medtr2g013780, Medtr2g013880, Medtr2g014730, Medtr2g015670,
Medtr2g015875, Medtr2g017915, Medtr2g017945, Medtr2g018570, Medtr2g018650, Medtr2g019190, Medtr2g019575, Medtr2g020480, Medtr2g020525, Medtr2g022120, Medtr2g022240, Medtr2g022340, Medtr2g022990, Medtr2g023000, Medtr2g023400, Medtr2g024140, Medtr2g025180, Medtr2g026130, Medtr2g026710, Medtr2g027310, Medtr2g028670, Medtr2g028880, Medtr2g029125, Medtr2g030020, Medtr2g031380,
Medtr2g031570, Medtr2g031610, Medtr2g032640, Medtr2g034350, Medtr2g035250, Medtr2g037790, Medtr2g039090, Medtr2g039950, Medtr2g040140, Medtr2g041160, Medtr2g041280, Medtr2g044060, Medtr2g044630, Medtr2g044880, Medtr2g046050, Medtr2g047070, Medtr2g047200, Medtr2g055470, Medtr2g055690, Medtr2g056000, Medtr2g058410, Medtr2g058750, Medtr2g061290, Medtr2g061500, Medtr2g062300,
Medtr2g062840, Medtr2g064390, Medtr2g064460, Medtr2g064920, Medtr2g065740, Medtr2g069410, Medtr2g069420, Medtr2g072180, Medtr2g072210, Medtr2g072450, Medtr2g072830, Medtr2g078540, Medtr2g078690, Medtr2g079820, Medtr2g079900, Medtr2g079950, Medtr2g081970, Medtr2g082185, Medtr2g083240, Medtr2g083770, Medtr2g085095, Medtr2g087550, Medtr2g088760, Medtr2g089020, Medtr2g089170,
Medtr2g089570, Medtr2g089765, Medtr2g090015, Medtr2g090190, Medtr2g090215, Medtr2g090295, Medtr2g090380, Medtr2g090455, Medtr2g090595, Medtr2g090980, Medtr2g091110, Medtr2g091180, Medtr2g091185, Medtr2g091285, Medtr2g093220, Medtr2g093240, Medtr2g093430, Medtr2g095430, Medtr2g095480, Medtr2g095700, Medtr2g095960, Medtr2g096285, Medtr2g096870, Medtr2g097600, Medtr2g097800,
Medtr2g097850, Medtr2g099130, Medtr2g099360, Medtr2g099465, Medtr2g100630, Medtr2g100660, Medtr2g102223, Medtr2g102660, Medtr2g102675, Medtr2g104140, Medtr2g104770, Medtr2g105110, Medtr2g105360, Medtr2g105720, Medtr2g435590, Medtr2g435810, Medtr2g436150, Medtr2g436750, Medtr2g449780, Medtr2g450730, Medtr2g450740, Medtr3g005170, Medtr3g005210, Medtr3g005240, Medtr3g005810,
Medtr3g005935, Medtr3g006730, Medtr3g007650, Medtr3g007920, Medtr3g009180, Medtr3g009500, Medtr3g009940, Medtr3g010110, Medtr3g010120, Medtr3g010770, Medtr3g011800, Medtr3g012270, Medtr3g012450, Medtr3g013500, Medtr3g015480, Medtr3g015500, Medtr3g017495, Medtr3g017590, Medtr3g018770, Medtr3g020620, Medtr3g020760, Medtr3g021160, Medtr3g023310, Medtr3g023970, Medtr3g025970,
Medtr3g026240, Medtr3g026920, Medtr3g026940, Medtr3g027030, Medtr3g027265, Medtr3g028260, Medtr3g028450, Medtr3g028600, Medtr3g030000, Medtr3g030960, Medtr3g030980, Medtr3g031720, Medtr3g031730, Medtr3g031790, Medtr3g031800, Medtr3g031940, Medtr3g032070, Medtr3g032110, Medtr3g032200, Medtr3g032340, Medtr3g032500, Medtr3g033020, Medtr3g033110, Medtr3g033470, Medtr3g033710,
Medtr3g035965, Medtr3g037230, Medtr3g037490, Medtr3g041560, Medtr3g047890, Medtr3g048675, Medtr3g049070, Medtr3g049080, Medtr3g049140, Medtr3g049800, Medtr3g050340, Medtr3g051280, Medtr3g052180, Medtr3g052630, Medtr3g052990, Medtr3g053020, Medtr3g053110, Medtr3g053540, Medtr3g053620, Medtr3g054400, Medtr3g056645, Medtr3g057800, Medtr3g058670, Medtr3g058920, Medtr3g060210,
Medtr3g061760, Medtr3g061900, Medtr3g062010, Medtr3g062317, Medtr3g064093, Medtr3g064305, Medtr3g064370, Medtr3g064460, Medtr3g064940, Medtr3g065240, Medtr3g065570, Medtr3g067785, Medtr3g069150, Medtr3g069170, Medtr3g069280, Medtr3g070315, Medtr3g070620, Medtr3g071740, Medtr3g072210, Medtr3g072363, Medtr3g074420, Medtr3g074950, Medtr3g075440, Medtr3g075500, Medtr3g077300,
Medtr3g077320, Medtr3g077520, Medtr3g077550, Medtr3g078240, Medtr3g078663, Medtr3g081650, Medtr3g082190, Medtr3g082720, Medtr3g082730, Medtr3g082740, Medtr3g083300, Medtr3g084720, Medtr3g085850, Medtr3g086540, Medtr3g086980, Medtr3g087160, Medtr3g087820, Medtr3g087830, Medtr3g088640, Medtr3g088705, Medtr3g091015, Medtr3g091950, Medtr3g092090, Medtr3g092310, Medtr3g092900,
Medtr3g092990, Medtr3g093030, Medtr3g093050, Medtr3g093790, Medtr3g093910, Medtr3g094190, Medtr3g095040, Medtr3g095550, Medtr3g095630, Medtr3g095690, Medtr3g095750, Medtr3g096310, Medtr3g096357, Medtr3g096400, Medtr3g096440, Medtr3g096620, Medtr3g096680, Medtr3g098940, Medtr3g099070, Medtr3g099220, Medtr3g100010, Medtr3g100520, Medtr3g100550, Medtr3g101790, Medtr3g103410,
Medtr3g104420, Medtr3g104445, Medtr3g105290, Medtr3g105390, Medtr3g105710, Medtr3g106115, Medtr3g106210, Medtr3g106340, Medtr3g107560, Medtr3g107600, Medtr3g107703, Medtr3g107740, Medtr3g107995, Medtr3g108150, Medtr3g108960, Medtr3g109380, Medtr3g109880, Medtr3g110048, Medtr3g110198, Medtr3g110202, Medtr3g110205, Medtr3g110400, Medtr3g111190, Medtr3g111680, Medtr3g111820,
Medtr3g114090, Medtr3g114110, Medtr3g114300, Medtr3g115560, Medtr3g116120, Medtr3g117180, Medtr3g117485, Medtr3g118290, Medtr3g435540, Medtr3g435930, Medtr3g448640, Medtr3g452990, Medtr3g456080, Medtr3g462060, Medtr3g462080, Medtr3g463560, Medtr3g465740, Medtr3g466820, Medtr3g467220, Medtr4g006180, Medtr4g006710, Medtr4g006790, Medtr4g007420, Medtr4g009195, Medtr4g009760,
Medtr4g011020, Medtr4g011370, Medtr4g012740, Medtr4g013220, Medtr4g013390, Medtr4g014260, Medtr4g014720, Medtr4g015890, Medtr4g016610, Medtr4g016800, Medtr4g017810, Medtr4g019090, Medtr4g019100, Medtr4g019280, Medtr4g019900, Medtr4g019910, Medtr4g020770, Medtr4g020850, Medtr4g021490, Medtr4g022960, Medtr4g023440, Medtr4g024745, Medtr4g025970, Medtr4g026120, Medtr4g026335,
Medtr4g026500, Medtr4g027390, Medtr4g028100, Medtr4g031040, Medtr4g032805, Medtr4g033115, Medtr4g035430, Medtr4g035490, Medtr4g035870, Medtr4g035905, Medtr4g036615, Medtr4g036620, Medtr4g037670, Medtr4g039930, Medtr4g043720, Medtr4g044433, Medtr4g045907, Medtr4g046673, Medtr4g046807, Medtr4g048230, Medtr4g049300, Medtr4g050060, Medtr4g050700, Medtr4g051010, Medtr4g051390,
Medtr4g051492, Medtr4g051560, Medtr4g051652, Medtr4g051662, Medtr4g051665, Medtr4g051672, Medtr4g051738, Medtr4g052540, Medtr4g054960, Medtr4g054990, Medtr4g057765, Medtr4g058710, Medtr4g058820, Medtr4g058840, Medtr4g059530, Medtr4g061823, Medtr4g061910, Medtr4g062030, Medtr4g062100, Medtr4g062270, Medtr4g062540, Medtr4g063310, Medtr4g063620, Medtr4g063930, Medtr4g063990,
Medtr4g064903, Medtr4g064923, Medtr4g066000, Medtr4g067320, Medtr4g071080, Medtr4g071250, Medtr4g072770, Medtr4g072790, Medtr4g072980, Medtr4g073100, Medtr4g073220, Medtr4g073230, Medtr4g076100, Medtr4g076880, Medtr4g077030, Medtr4g077717, Medtr4g077930, Medtr4g078160, Medtr4g078740, Medtr4g079260, Medtr4g079390, Medtr4g079860, Medtr4g080130, Medtr4g080920, Medtr4g081050,
Medtr4g081650, Medtr4g081870, Medtr4g081950, Medtr4g082150, Medtr4g082265, Medtr4g082470, Medtr4g083500, Medtr4g085050, Medtr4g085590, Medtr4g086165, Medtr4g086190, Medtr4g086600, Medtr4g086620, Medtr4g086700, Medtr4g088170, Medtr4g088260, Medtr4g088500, Medtr4g089005, Medtr4g090620, Medtr4g091295, Medtr4g092050, Medtr4g093270, Medtr4g093510, Medtr4g094208, Medtr4g094240,
Medtr4g094742, Medtr4g097690, Medtr4g099050, Medtr4g099430, Medtr4g101190, Medtr4g101300, Medtr4g101440, Medtr4g102260, Medtr4g102440, Medtr4g103390, Medtr4g103920, Medtr4g104380, Medtr4g105570, Medtr4g107290, Medtr4g107950, Medtr4g108260, Medtr4g108330, Medtr4g109120, Medtr4g109350, Medtr4g109720, Medtr4g111720, Medtr4g111870, Medtr4g112620, Medtr4g112630, Medtr4g112780,
Medtr4g116220, Medtr4g116470, Medtr4g116570, Medtr4g116840, Medtr4g117210, Medtr4g117350, Medtr4g117450, Medtr4g117570, Medtr4g118400, Medtr4g119460, Medtr4g121550, Medtr4g121580, Medtr4g122220, Medtr4g122260, Medtr4g122750, Medtr4g123600, Medtr4g124360, Medtr4g124470, Medtr4g124600, Medtr4g124850, Medtr4g125080, Medtr4g126120, Medtr4g126340, Medtr4g127000, Medtr4g127570,
Medtr4g128005, Medtr4g128040, Medtr4g128090, Medtr4g128130, Medtr4g128190, Medtr4g128280, Medtr4g128620, Medtr4g128980, Medtr4g129020, Medtr4g130270, Medtr4g130310, Medtr4g130660, Medtr4g131210, Medtr4g131810, Medtr4g132780, Medtr4g132880, Medtr4g133945, Medtr4g134160, Medtr4g134170, Medtr4g134660, Medtr4g428370, Medtr4g485570, Medtr5g004910, Medtr5g004980, Medtr5g006970,
Medtr5g007360, Medtr5g007570, Medtr5g007650, Medtr5g008990, Medtr5g009290, Medtr5g009440, Medtr5g010060, Medtr5g010160, Medtr5g013170, Medtr5g013230, Medtr5g013285, Medtr5g013320, Medtr5g013620, Medtr5g013730, Medtr5g014360, Medtr5g015370, Medtr5g015670, Medtr5g015920, Medtr5g016250, Medtr5g016450, Medtr5g019160, Medtr5g019170, Medtr5g019300, Medtr5g019420, Medtr5g019490,
Medtr5g020620, Medtr5g021320, Medtr5g021600, Medtr5g021690, Medtr5g021750, Medtr5g021990, Medtr5g022130, Medtr5g022180, Medtr5g022300, Medtr5g023320, Medtr5g023340, Medtr5g023390, Medtr5g023600, Medtr5g024050, Medtr5g024160, Medtr5g025815, Medtr5g025920, Medtr5g029070, Medtr5g029315, Medtr5g030690, Medtr5g030770, Medtr5g031180, Medtr5g032150, Medtr5g033030, Medtr5g033600,
Medtr5g034260, Medtr5g034750, Medtr5g034840, Medtr5g034890, Medtr5g035060, Medtr5g035300, Medtr5g035510, Medtr5g035770, Medtr5g035810, Medtr5g037340, Medtr5g038190, Medtr5g038900, Medtr5g038970, Medtr5g039950, Medtr5g040550, Medtr5g041040, Medtr5g042115, Medtr5g042630, Medtr5g043685, Medtr5g043690, Medtr5g044350, Medtr5g045160, Medtr5g045270, Medtr5g045320, Medtr5g045470,
Medtr5g046930, Medtr5g047930, Medtr5g048470, Medtr5g048560, Medtr5g049300, Medtr5g053610, Medtr5g053900, Medtr5g054680, Medtr5g055940, Medtr5g057633, Medtr5g058920, Medtr5g059810, Medtr5g061825, Medtr5g062230, Medtr5g063760, Medtr5g064640, Medtr5g064850, Medtr5g065590, Medtr5g065660, Medtr5g066055, Medtr5g066280, Medtr5g066770, Medtr5g066780, Medtr5g068060, Medtr5g068570,
Medtr5g069150, Medtr5g069310, Medtr5g069820, Medtr5g070973, Medtr5g071320, Medtr5g071340, Medtr5g071360, Medtr5g072860, Medtr5g073165, Medtr5g073460, Medtr5g076150, Medtr5g076490, Medtr5g077245, Medtr5g077900, Medtr5g077940, Medtr5g078020, Medtr5g079840, Medtr5g081040, Medtr5g081630, Medtr5g082220, Medtr5g082750, Medtr5g083580, Medtr5g084400, Medtr5g084860, Medtr5g085550,
Medtr5g086050, Medtr5g086350, Medtr5g087350, Medtr5g087680, Medtr5g087740, Medtr5g088510, Medtr5g088860, Medtr5g089030, Medtr5g089090, Medtr5g089600, Medtr5g089610, Medtr5g089835, Medtr5g091190, Medtr5g091310, Medtr5g091800, Medtr5g091840, Medtr5g091930, Medtr5g091960, Medtr5g092670, Medtr5g092990, Medtr5g093400, Medtr5g094125, Medtr5g094450, Medtr5g094820, Medtr5g094850,
Medtr5g095195, Medtr5g095310, Medtr5g095490, Medtr5g096040, Medtr5g096080, Medtr5g097660, Medtr5g097970, Medtr5g098320, Medtr5g099130, Medtr5g459430, Medtr6g007070, Medtr6g007200, Medtr6g007205, Medtr6g008020, Medtr6g009250, Medtr6g011310, Medtr6g011550, Medtr6g013170, Medtr6g013970, Medtr6g014050, Medtr6g014350, Medtr6g014820, Medtr6g015270, Medtr6g015330, Medtr6g016000,
Medtr6g016020, Medtr6g016215, Medtr6g016350, Medtr6g016375, Medtr6g016985, Medtr6g017045, Medtr6g017180, Medtr6g017205, Medtr6g018620, Medtr6g021615, Medtr6g021670, Medtr6g021700, Medtr6g021915, Medtr6g022030, Medtr6g022520, Medtr6g022610, Medtr6g023340, Medtr6g023805, Medtr6g024105, Medtr6g024115, Medtr6g024150, Medtr6g026850, Medtr6g027510, Medtr6g027670, Medtr6g027700,
Medtr6g028130, Medtr6g032885, Medtr6g032965, Medtr6g033095, Medtr6g033250, Medtr6g033275, Medtr6g033305, Medtr6g033365, Medtr6g033915, Medtr6g034055, Medtr6g034680, Medtr6g035400, Medtr6g036520, Medtr6g037440, Medtr6g037720, Medtr6g038220, Medtr6g039370, Medtr6g045443, Medtr6g045497, Medtr6g049040, Medtr6g049090, Medtr6g049320, Medtr6g051690, Medtr6g052610, Medtr6g053030,
Medtr6g053040, Medtr6g053050, Medtr6g055760, Medtr6g059700, Medtr6g060570, Medtr6g061690, Medtr6g065425, Medtr6g065560, Medtr6g069200, Medtr6g069470, Medtr6g069620, Medtr6g071280, Medtr6g072023, Medtr6g072650, Medtr6g073003, Medtr6g074660, Medtr6g074885, Medtr6g075270, Medtr6g075450, Medtr6g075970, Medtr6g077620, Medtr6g077830, Medtr6g078930, Medtr6g079120, Medtr6g079220,
Medtr6g080490, Medtr6g080680, Medtr6g081890, Medtr6g082800, Medtr6g083270, Medtr6g084200, Medtr6g084890, Medtr6g088150, Medtr6g088320, Medtr6g091650, Medtr6g091660, Medtr6g091670, Medtr6g091780, Medtr6g092500, Medtr6g092533, Medtr6g092620, Medtr6g093020, Medtr6g444950, Medtr6g445320, Medtr6g445440, Medtr6g452820, Medtr6g463930, Medtr6g464340, Medtr6g465690, Medtr6g472110,
Medtr6g472370, Medtr6g488180, Medtr6g488250, Medtr7g007230, Medtr7g007850, Medtr7g009820, Medtr7g010870, Medtr7g013920, Medtr7g014970, Medtr7g015750, Medtr7g015860, Medtr7g016352, Medtr7g016660, Medtr7g016670, Medtr7g017360, Medtr7g017630, Medtr7g018650, Medtr7g018760, Medtr7g018780, Medtr7g019160, Medtr7g021350, Medtr7g022190, Medtr7g022470, Medtr7g022490, Medtr7g022680,
Medtr7g022840, Medtr7g023600, Medtr7g024580, Medtr7g025450, Medtr7g025575, Medtr7g027185, Medtr7g029505, Medtr7g032240, Medtr7g033240, Medtr7g033320, Medtr7g034310, Medtr7g050660, Medtr7g051850, Medtr7g052240, Medtr7g052650, Medtr7g052660, Medtr7g053440, Medtr7g055590, Medtr7g055927, Medtr7g055963, Medtr7g055987, Medtr7g056073, Medtr7g056163, Medtr7g056390, Medtr7g056417,
Medtr7g057250, Medtr7g057540, Medtr7g058790, Medtr7g059405, Medtr7g061980, Medtr7g062380, Medtr7g062750, Medtr7g062770, Medtr7g062780, Medtr7g062910, Medtr7g062920, Medtr7g062940, Medtr7g063040, Medtr7g063440, Medtr7g063650, Medtr7g065880, Medtr7g066010, Medtr7g066430, Medtr7g069390, Medtr7g069550, Medtr7g071040, Medtr7g071883, Medtr7g072510, Medtr7g072810, Medtr7g074020,
Medtr7g074460, Medtr7g074920, Medtr7g075170, Medtr7g075545, Medtr7g076080, Medtr7g076210, Medtr7g076570, Medtr7g077250, Medtr7g078520, Medtr7g078790, Medtr7g080220, Medtr7g080380, Medtr7g081280, Medtr7g082410, Medtr7g082780, Medtr7g083640, Medtr7g083750, Medtr7g084140, Medtr7g084810, Medtr7g085240, Medtr7g085277, Medtr7g085960, Medtr7g086260, Medtr7g087460, Medtr7g087480,
Medtr7g088410, Medtr7g088880, Medtr7g089090, Medtr7g089820, Medtr7g090180, Medtr7g090300, Medtr7g090570, Medtr7g091500, Medtr7g092450, Medtr7g092460, Medtr7g093220, Medtr7g093280, Medtr7g094220, Medtr7g094240, Medtr7g094790, Medtr7g094880, Medtr7g094890, Medtr7g094900, Medtr7g096460, Medtr7g098720, Medtr7g098800, Medtr7g098880, Medtr7g099390, Medtr7g100020, Medtr7g100730,
Medtr7g100940, Medtr7g101210, Medtr7g102158, Medtr7g102580, Medtr7g102980, Medtr7g103490, Medtr7g103590, Medtr7g103610, Medtr7g104790, Medtr7g104915, Medtr7g105010, Medtr7g105700, Medtr7g105710, Medtr7g106200, Medtr7g106340, Medtr7g107340, Medtr7g108440, Medtr7g108590, Medtr7g108760, Medtr7g109130, Medtr7g109165, Medtr7g113480, Medtr7g114130, Medtr7g115020, Medtr7g115120,
Medtr7g115460, Medtr7g115540, Medtr7g116365, Medtr7g116810, Medtr7g117380, Medtr7g117475, Medtr7g117505, Medtr7g117750, Medtr7g118050, Medtr7g444870, Medtr7g445300, Medtr7g451010, Medtr7g490330, Medtr8g005930, Medtr8g006455, Medtr8g006870, Medtr8g007380, Medtr8g008790, Medtr8g009090, Medtr8g009330, Medtr8g009340, Medtr8g012630, Medtr8g012725, Medtr8g012835, Medtr8g012870,
Medtr8g013660, Medtr8g013760, Medtr8g014290, Medtr8g016480, Medtr8g018290, Medtr8g018690, Medtr8g020900, Medtr8g021030, Medtr8g021340, Medtr8g022210, Medtr8g023100, Medtr8g023280, Medtr8g024170, Medtr8g024340, Medtr8g024590, Medtr8g024600, Medtr8g027430, Medtr8g027670, Medtr8g027675, Medtr8g027780, Medtr8g028315, Medtr8g028620, Medtr8g031380, Medtr8g031470, Medtr8g033070,
Medtr8g033080, Medtr8g035890, Medtr8g037880, Medtr8g038200, Medtr8g039190, Medtr8g040043, Medtr8g040640, Medtr8g041845, Medtr8g042380, Medtr8g045890, Medtr8g046150, Medtr8g046560, Medtr8g051850, Medtr8g052570, Medtr8g054280, Medtr8g056940, Medtr8g057775, Medtr8g058470, Medtr8g061160, Medtr8g062060, Medtr8g062790, Medtr8g063280, Medtr8g064170, Medtr8g064370, Medtr8g064820,
Medtr8g066190, Medtr8g066200, Medtr8g066430, Medtr8g068990, Medtr8g069490, Medtr8g069500, Medtr8g070000, Medtr8g070590, Medtr8g070970, Medtr8g071020, Medtr8g072610, Medtr8g072890, Medtr8g073180, Medtr8g073875, Medtr8g074130, Medtr8g074780, Medtr8g075250, Medtr8g075890, Medtr8g077180, Medtr8g077500, Medtr8g077600, Medtr8g077790, Medtr8g077810, Medtr8g077850, Medtr8g079335,
Medtr8g079462, Medtr8g079465, Medtr8g079482, Medtr8g080470, Medtr8g081030, Medtr8g081150, Medtr8g086030, Medtr8g086390, Medtr8g086480, Medtr8g086580, Medtr8g087275, Medtr8g089530, Medtr8g089655, Medtr8g089880, Medtr8g090000, Medtr8g090320, Medtr8g090365, Medtr8g091420, Medtr8g092840, Medtr8g093440, Medtr8g096380, Medtr8g098380, Medtr8g099450, Medtr8g100090, Medtr8g104190,
Medtr8g104490, Medtr8g106720, Medtr8g107035, Medtr8g107620, Medtr8g432510, Medtr8g442370, Medtr8g445170, Medtr8g446640, Medtr8g461030, Medtr8g463870, Medtr8g464780, Medtr8g465110, Medtr8g466240, Medtr8g466960, Medtr8g467220, Medtr8g467460, Medtr8g467720, Medtr8g468130, Medtr8g468550, Medtr8g468820, Medtr8g469440
